A KEGG organism pathway
Organism: Altererythrobacter rubellus (Prokaryotes > Bacteria > Alphaproteobacteria > Altererythrobacter)
Projected from a reference pathway through KEGG orthologs, so not all of it need apply to this organism.
Only part of this genome's gene assignments is listed here.

Reactions:
- Propenoyl-CoA <=> 3-Hydroxypropionyl-CoA. 3-Hydroxypropionyl-CoA <=> Propenoyl-CoA + H2O (R03045, EC 4.2.1.17). Catalysed by enoyl-CoA hydratase: QQX03_00450.
- 3-Oxopropanoate => Acetyl-CoA. 3-Oxopropanoate + CoA + NAD+ <=> Acetyl-CoA + CO2 + NADH + H+ (R00705, EC 1.2.1.18, 1.2.1.27). Catalysed by malonate-semialdehyde dehydrogenase (acetylating) / methylmalonate-semialdehyde dehydrogenase: QQX03_00430.
- 3-Oxopropanoate => Acetyl-CoA. 3-Oxopropanoate + CoA + NADP+ <=> Acetyl-CoA + CO2 + NADPH + H+ (R00706, EC 1.2.1.18). Catalysed by malonate-semialdehyde dehydrogenase (acetylating) / methylmalonate-semialdehyde dehydrogenase: QQX03_00430.
- beta-Alanine => Pantothenate. ATP + (R)-Pantoate + beta-Alanine <=> AMP + Diphosphate + Pantothenate (R02473, EC 6.3.2.1). Catalysed by pantoate--beta-alanine ligase: panC (QQX03_02785).

This pathway is beta-Alanine metabolism - Altererythrobacter rubellus.
KEGG pathway arue00410
Class: Metabolism > Metabolism of other amino acids
